Gut microbiome atlas model msp_0784: Nitrogen metabolism
Organism: unclassified Ruminococcaceae (metagenomic species pangenome msp_0784)
3 reactions.
The model file names no subsystems; reactions are grouped by the subsystem or pathway that their identifiers have in BiGG, VMH, KEGG or MetaCyc, so a group may be only a fragment of its pathway.

- NADH + 2 H+ + Hydroxylamine -> H2O + NAD + NH3 in the cytosol. Ammonia:(acceptor) oxidoreductase (EC 1.7.1.10, 1.7.99.1), no gene assigned.
- ADP + Carbamoylphosphate -> ATP + H+ + Carbamate in the cytosol. ATP:carbamate phosphotransferase (EC 2.7.2.2), no gene assigned.
- 16 H2O + 16 ATP + N2 + 8 Reducedferredoxin <-> 16 ADP + 16 Phosphate + 2 NH3 + 6 H+ + 8 Oxidizedferredoxin + H2 in the cytosol. reduced ferredoxin:dinitrogen oxidoreductase (ATP-hydrolysing) (EC 1.18.6.1), no gene assigned.